Organism: Arabidopsis thaliana
Source: MapMan bin assignment (MapMan store resource 532)

Genes assigned to this bin (2):
- AT2G27790 (RNA-binding (RRM/RBD/RNP motifs) family protein)
- AT5G27300 (pentatricopeptide (PPR) repeat-containing protein)

MapMan bin: RNA processing > pre-RNA splicing > U12-type-intron-specific minor spliceosome > splicing factor (RBM48)
Identifier: 16.1.2.4
Parent bin: RNA processing > pre-RNA splicing > U12-type-intron-specific minor spliceosome
